Starch and sucrose metabolism - Micromonospora carbonacea
KEGG pathway mcab00500
Organism: Micromonospora carbonacea (Prokaryotes > Bacteria > Actinomycetota > Micromonospora)
Derived from the reference map by orthology, which does not show that the pathway is active here.
Class: Metabolism > Carbohydrate metabolism

Glycogen biosynthesis, glucose-1P => glycogen/starch (module M00854, complete in this genome):
Step 1: D-Glucose 1-phosphate => UDP-glucose. UTP + D-Glucose 1-phosphate <=> Diphosphate + UDP-glucose (R00289, EC 2.7.7.9). Catalysed by UTP--glucose-1-phosphate uridylyltransferase: HXZ27_04475.
Step 2: UDP-glucose => Amylose. UDP-glucose + Amylose <=> UDP + Amylose (R00292, EC 2.4.1.11). Catalysed by glycogen synthase: HXZ27_17310, HXZ27_21340.
Step 3: From the substrate of step 1: D-Glucose 1-phosphate => ADP-glucose. ATP + D-Glucose 1-phosphate <=> Diphosphate + ADP-glucose (R00948, EC 2.7.7.27). Catalysed by glucose-1-phosphate adenylyltransferase: glgC (HXZ27_10990).
Step 4: ADP-glucose => Amylose. Reaction R02421. No gene is listed for this step.
Step 5: Amylose <=> Starch (R02110, EC 2.4.1.18). Catalysed by 1,4-alpha-glucan branching enzyme: glgB (HXZ27_10945).

Trehalose biosynthesis, D-glucose-1P => trehalose (module M00565, partly present):
Step 1: D-Glucose 1-phosphate => ADP-glucose. Reaction R00948 (glgC), as in step 3 of module M00854.
Step 2: ADP-glucose => Amylose. Reaction R02421. No gene is listed for this step.
Step 3: Amylose => Starch. Reaction R02110 (glgB), as in step 5 of module M00854.
Step 4: Starch => Maltodextrin. Starch + n H2O <=> (n+1) Maltodextrin (R11261, EC 3.2.1.68). Catalysed by isoamylase: glgX (HXZ27_17315).
Step 5: Maltodextrin <=> 1-alpha-D-[(1->4)-alpha-D-Glucosyl](n-1)-alpha-D-glucopyranoside (R01824, EC 5.4.99.15). Catalysed by (1->4)-alpha-D-glucan 1-alpha-D-glucosylmutase: treY (HXZ27_17320).
Step 6: 1-alpha-D-[(1->4)-alpha-D-Glucosyl](n-1)-alpha-D-glucopyranoside => alpha,alpha-Trehalose. 1-alpha-D-[(1->4)-alpha-D-Glucosyl](n-1)-alpha-D-glucopyranoside + H2O <=> alpha,alpha-Trehalose + Maltodextrin (R11256, EC 3.2.1.141). Catalysed by maltooligosyltrehalose trehalohydrolase: treZ (HXZ27_17325).

Further reactions:
- D-Glucose 1-phosphate <=> D-Glucose 6-phosphate (R08639, EC 5.4.2.2). Catalysed by phosphoglucomutase: HXZ27_10995.
- D-Glucose => D-Glucose 6-phosphate. ATP + D-Glucose <=> ADP + D-Glucose 6-phosphate (R00299, EC 2.7.1.2). Catalysed by glucokinase: HXZ27_22995, HXZ27_28840.
- D-Glucose + ADP-glucose => alpha,alpha-Trehalose. ADP-glucose + D-Glucose <=> alpha,alpha-Trehalose + ADP (R08946, EC 2.4.1.245). Catalysed by trehalose synthase: HXZ27_10420.
- D-Glucose + UDP-glucose => alpha,alpha-Trehalose. UDP-glucose + D-Glucose <=> alpha,alpha-Trehalose + UDP (R11306, EC 2.4.1.245). Catalysed by trehalose synthase: HXZ27_10420.
- alpha,alpha-Trehalose => D-Glucose + beta-D-Glucose 1-phosphate. alpha,alpha-Trehalose + Orthophosphate <=> D-Glucose + beta-D-Glucose 1-phosphate (R02727, EC 2.4.1.64). Catalysed by alpha,alpha-trehalose phosphorylase: HXZ27_02845.
- D-Glucose 6-phosphate <=> D-Fructose 6-phosphate (R00771, EC 5.3.1.9). Catalysed by glucose-6-phosphate isomerase: pgi (HXZ27_14135), HXZ27_21930; glucose/mannose-6-phosphate isomerase: HXZ27_06485.
- UDP-glucose + D-Glucose 6-phosphate => alpha,alpha'-Trehalose 6-phosphate. UDP-glucose + alpha-D-Glucose 6-phosphate <=> UDP + alpha,alpha'-Trehalose 6-phosphate (R02737, EC 2.4.1.15). Catalysed by trehalose 6-phosphate synthase: HXZ27_22975, HXZ27_25135.
- alpha,alpha'-Trehalose 6-phosphate => alpha,alpha-Trehalose. alpha,alpha'-Trehalose 6-phosphate + H2O <=> alpha,alpha-Trehalose + Orthophosphate (R02778, EC 3.1.3.12). Catalysed by trehalose 6-phosphate phosphatase: otsB (HXZ27_05150).
- D-Glucose 1-phosphate + ADP-glucose => alpha-Maltose 1-phosphate. ADP-glucose + D-Glucose 1-phosphate <=> ADP + alpha-Maltose 1-phosphate (R11530, EC 2.4.1.342). Catalysed by alpha-maltose-1-phosphate synthase: glgA (HXZ27_10985).
- alpha-Maltose 1-phosphate => Amylose. alpha-Maltose 1-phosphate + Amylose(n) <=> Orthophosphate + Amylose(n+2) (R09994, EC 2.4.99.16). Catalysed by starch synthase (maltosyl-transferring): HXZ27_10950.
- Cellulose => Cellobiose. Cellulose + H2O <=> Cellulose + Cellobiose (R02886, EC 3.2.1.91). Catalysed by cellulose 1,4-beta-cellobiosidase: HXZ27_25660.
- Cellobiose => D-Glucose. Cellobiose + H2O <=> 2 D-Glucose (R00306, EC 3.2.1.21). Catalysed by beta-glucosidase: HXZ27_09750, HXZ27_16735, HXZ27_18920; beta-glucosidase: HXZ27_09600, HXZ27_21025, HXZ27_21215, HXZ27_21380, HXZ27_23765, HXZ27_28420.
- Cellulose => Cellodextrin. Cellulose + H2O <=> Cellulose + Cellodextrin (R11307, EC 3.2.1.4). Catalysed by endoglucanase: HXZ27_03460, evdU9 (HXZ27_04145), HXZ27_09060, HXZ27_09650, HXZ27_11315, HXZ27_11420, HXZ27_12195, HXZ27_12705, HXZ27_18430.
- Cellodextrin => Cellobiose + D-Glucose. Cellodextrin + (n-2) H2O <=> (n-2) D-Glucose + Cellobiose (R02887, EC 3.2.1.21). Catalysed by beta-glucosidase: HXZ27_09750, HXZ27_16735, HXZ27_18920; beta-glucosidase: HXZ27_09600, HXZ27_21025, HXZ27_21215, HXZ27_21380, HXZ27_23765, HXZ27_28420.
- Cellodextrin <=> Cellobiose (R11308, EC 3.2.1.4, 3.2.1.91). Catalysed by endoglucanase: HXZ27_03460, evdU9, HXZ27_09060, HXZ27_09650, HXZ27_11315, HXZ27_11420, HXZ27_12195, HXZ27_12705, HXZ27_18430; cellulose 1,4-beta-cellobiosidase: HXZ27_25660.
- Starch <=> Dextrin + Maltose (R02112, EC 3.2.1.1). Catalysed by alpha-amylase: HXZ27_20030, HXZ27_24025; maltose alpha-D-glucosyltransferase / alpha-amylase: HXZ27_26060.
- Maltose => D-Glucose. Maltose + H2O <=> 2 D-Glucose (R00028, EC 3.2.1.20). Catalysed by alpha-glucosidase: HXZ27_04755, HXZ27_04780, HXZ27_21090, HXZ27_25550.
- Maltose <=> alpha,alpha-Trehalose (R01557, EC 5.4.99.16). Catalysed by maltose alpha-D-glucosyltransferase / alpha-amylase: HXZ27_26060.
- Maltodextrin => Maltose. Maltodextrin + H2O <=> Maltose (R11262, EC 3.2.1.1). Catalysed by alpha-amylase: HXZ27_20030, HXZ27_24025; maltose alpha-D-glucosyltransferase / alpha-amylase: HXZ27_26060.
- Sucrose => D-Glucose + D-Fructose. Sucrose + H2O <=> D-Fructose + D-Glucose (R00801, EC 3.2.1.20, 3.2.1.26). Catalysed by alpha-glucosidase: HXZ27_04755, HXZ27_04780, HXZ27_21090, HXZ27_25550; beta-fructofuranosidase: HXZ27_15000.
- D-Fructose => D-Fructose 6-phosphate. ATP + D-Fructose <=> ADP + D-Fructose 6-phosphate (R00760, EC 2.7.1.4). Catalysed by fructokinase: HXZ27_21630.
- Sucrose 6-phosphate => D-Fructose + D-Glucose 6-phosphate. Sucrose 6-phosphate + H2O <=> D-Fructose + D-Glucose 6-phosphate (R03921, EC 3.2.1.26). Catalysed by beta-fructofuranosidase: HXZ27_15000.
- beta-D-Glucoside => D-Glucose. beta-D-Glucoside + H2O <=> D-Glucose + ROH (R03527, EC 3.2.1.21). Catalysed by beta-glucosidase: HXZ27_09750, HXZ27_16735, HXZ27_18920; beta-glucosidase: HXZ27_09600, HXZ27_21025, HXZ27_21215, HXZ27_21380, HXZ27_23765, HXZ27_28420.

Modules complete in this genome:
- Glycogen biosynthesis, glucose-1P => glycogen/starch (M00854)
